Methylglyoxal degradation in Hirsutella minnesotensis 3608

Class: Secondary metabolite metabolism. Proteins placed by automatic annotation (unreviewed entries).

Sub-pathway: (R)-lactate from methylglyoxal
Step 1 of 2: lactoylglutathione lyase (EC 4.4.1.5). Genes: HIM_11439 (A0A0F8A170)
  (R)-S-lactoylglutathione = methylglyoxal + glutathione [RHEA:19069]
